RNA polymerase in Kibdelosporangium phytohabitans KLBMP1111

Genome GCF_001302585.1 (Actinomycetota); 7 of 16 orthologous groups present.

- RpoA, DNA-directed RNA polymerase, alpha subunit/40 kD subunit (COG0202): AOZ06_RS49605 (WP_054295745.1, 353 aa)
- RpoB, DNA-directed RNA polymerase, beta subunit/140 kD subunit (COG0085): AOZ06_RS49885 (WP_054295789.1, 1161 aa)
- RpoC, DNA-directed RNA polymerase, beta' subunit/160 kD subunit (COG0086): AOZ06_RS49880 (WP_054295788.1, 1299 aa)
- RpoD, DNA-directed RNA polymerase, sigma subunit (sigma70/sigma32) (COG0568): AOZ06_RS14520 (WP_054289879.1, 325 aa), AOZ06_RS14610 (WP_054289892.1, 461 aa), AOZ06_RS15285 (WP_054290007.1, 317 aa)
- RpoE, DNA-directed RNA polymerase specialized sigma subunit, sigma24 family (COG1595): AOZ06_RS00460 (WP_054287583.1, 498 aa), AOZ06_RS00615 (WP_054296321.1, 174 aa), AOZ06_RS00825 (WP_042184278.1, 205 aa), AOZ06_RS02440 (WP_179950802.1, 188 aa), AOZ06_RS02765 (WP_054296377.1, 201 aa), AOZ06_RS03165 (WP_218921925.1, 185 aa), AOZ06_RS03190 (WP_054288030.1, 169 aa), AOZ06_RS04340 (WP_054288236.1, 192 aa), AOZ06_RS04490 (WP_083471500.1, 185 aa), AOZ06_RS04605 (WP_054288276.1, 197 aa), AOZ06_RS06240 (WP_054288552.1, 448 aa), AOZ06_RS06310 (WP_054296450.1, 168 aa), AOZ06_RS06820 (WP_054288648.1, 193 aa), AOZ06_RS07945 (WP_054288846.1, 174 aa), AOZ06_RS09030 (WP_054289022.1, 156 aa), AOZ06_RS09180 (WP_054289047.1, 232 aa), AOZ06_RS09205 (WP_054289050.1, 341 aa), AOZ06_RS09595 (WP_054296530.1, 185 aa), AOZ06_RS09640 (WP_157232940.1, 168 aa), AOZ06_RS10970 (WP_225954850.1, 183 aa), AOZ06_RS12205 (WP_236952192.1, 305 aa), AOZ06_RS14185 (WP_054296640.1, 293 aa), AOZ06_RS14760 (WP_054289916.1, 185 aa), AOZ06_RS15460 (WP_083471704.1, 164 aa), AOZ06_RS15485 (WP_054290038.1, 132 aa), AOZ06_RS16620 (WP_054290223.1, 330 aa), AOZ06_RS16730 (WP_054290243.1, 222 aa), AOZ06_RS18575 (WP_236952285.1, 190 aa), AOZ06_RS19075 (WP_054290647.1, 192 aa), AOZ06_RS19740 (WP_054290752.1, 181 aa), AOZ06_RS20505 (WP_054296778.1, 202 aa), AOZ06_RS21000 (WP_218922029.1, 300 aa), AOZ06_RS21290 (WP_054291018.1, 312 aa), AOZ06_RS21565 (WP_236952331.1, 288 aa), AOZ06_RS21985 (WP_054296818.1, 182 aa), AOZ06_RS26340 (WP_054291854.1, 176 aa), AOZ06_RS26350 (WP_054291856.1, 188 aa), AOZ06_RS26490 (WP_054291880.1, 187 aa), AOZ06_RS27205 (WP_236951753.1, 325 aa), AOZ06_RS27535 (WP_054292054.1, 172 aa), AOZ06_RS27640 (WP_054296964.1, 335 aa), AOZ06_RS28240 (WP_054292168.1, 279 aa), AOZ06_RS30475 (WP_054292552.1, 181 aa), AOZ06_RS30630 (WP_054292576.1, 258 aa), AOZ06_RS32725 (WP_054292920.1, 295 aa), AOZ06_RS32950 (WP_054297086.1, 283 aa), AOZ06_RS33045 (WP_054292971.1, 171 aa), AOZ06_RS34815 (WP_054293258.1, 165 aa), AOZ06_RS35100 (WP_054293304.1, 189 aa), AOZ06_RS36625 (WP_054293563.1, 191 aa), AOZ06_RS36640 (WP_054293566.1, 199 aa), AOZ06_RS37505 (WP_054293715.1, 298 aa), AOZ06_RS38015 (WP_169799032.1, 183 aa), AOZ06_RS38355 (WP_054293853.1, 298 aa), AOZ06_RS38590 (WP_054293892.1, 198 aa), AOZ06_RS39160 (WP_054293988.1, 197 aa), AOZ06_RS40415 (WP_054294189.1, 176 aa), AOZ06_RS40645 (WP_157233516.1, 184 aa), AOZ06_RS40890 (WP_054294272.1, 313 aa), AOZ06_RS40960 (WP_054294284.1, 307 aa), AOZ06_RS41180 (WP_054294320.1, 284 aa), AOZ06_RS42730 (WP_169799065.1, 192 aa), AOZ06_RS44970 (WP_054294956.1, 172 aa), AOZ06_RS46285 (WP_054295183.1, 196 aa), AOZ06_RS46305 (WP_054295187.1, 165 aa), AOZ06_RS47190 (WP_054295332.1, 199 aa), AOZ06_RS47950 (WP_054297459.1, 205 aa), AOZ06_RS48295 (WP_054295516.1, 762 aa), AOZ06_RS49275 (WP_042198889.1, 190 aa), AOZ06_RS50115 (WP_054295828.1, 152 aa), AOZ06_RS50515 (WP_054295894.1, 208 aa), AOZ06_RS50690 (WP_054295923.1, 194 aa), AOZ06_RS50770 (WP_083472471.1, 272 aa), AOZ06_RS51785 (WP_054296108.1, 179 aa), AOZ06_RS51800 (WP_054296111.1, 172 aa), AOZ06_RS51975 (WP_054297544.1, 193 aa), AOZ06_RS52595 (WP_225953114.1, 157 aa), AOZ06_RS52605 (WP_236952014.1, 171 aa), AOZ06_RS52860 (WP_054296289.1, 208 aa), AOZ06_RS56890 (WP_157233322.1, 118 aa)
- RpoZ, DNA-directed RNA polymerase, subunit K/omega (COG1758): AOZ06_RS36670 (WP_033390145.1, 93 aa)
- FliA, DNA-directed RNA polymerase specialized sigma subunit (COG1191): AOZ06_RS15215 (WP_054289993.1, 259 aa), AOZ06_RS35550 (WP_054293380.1, 255 aa), AOZ06_RS44670 (WP_054297387.1, 269 aa)
Not found in this genome: RpoE (COG3343), RpoEps (COG5503), RpoF (COG1460), RpoN (COG1508), RPB5 (COG2012), RPB7 (COG1095), RPB9 (COG1594), RPB11 (COG1761), RPC10 (COG1996)
